A KEGG organism pathway
Organism: Neisseria animaloris (Prokaryotes > Bacteria > Betaproteobacteria > Neisseria)
Projected from a reference pathway through KEGG orthologs, so not all of it need apply to this organism.

Reaction sequence 1 (genes listed for only part of it)
1. D-Glyceraldehyde 3-phosphate + Pyruvate <=> 1-Deoxy-D-xylulose 5-phosphate. Pyruvate + D-Glyceraldehyde 3-phosphate <=> 1-Deoxy-D-xylulose 5-phosphate + CO2 (R05636, EC 2.2.1.7). Catalysed by 1-deoxy-D-xylulose-5-phosphate synthase: dxs (NCTC12227_01639).
2. 1-Deoxy-D-xylulose 5-phosphate => 2-C-Methyl-D-erythritol 4-phosphate. 2-C-Methyl-D-erythritol 4-phosphate + NADP+ <=> 1-Deoxy-D-xylulose 5-phosphate + NADPH + H+ (R05688, EC 1.1.1.267). Catalysed by 1-deoxy-D-xylulose-5-phosphate reductoisomerase: dxr (NCTC12227_02110).
3. 2-C-Methyl-D-erythritol 4-phosphate => 4-(Cytidine 5'-diphospho)-2-C-methyl-D-erythritol. 2-C-Methyl-D-erythritol 4-phosphate + CTP <=> 4-(Cytidine 5'-diphospho)-2-C-methyl-D-erythritol + Diphosphate (R05633, EC 2.7.7.60). Catalysed by 2-C-methyl-D-erythritol 4-phosphate cytidylyltransferase: ispD (NCTC12227_01187).
4. 4-(Cytidine 5'-diphospho)-2-C-methyl-D-erythritol => 2-Phospho-4-(cytidine 5'-diphospho)-2-C-methyl-D-erythritol. 4-(Cytidine 5'-diphospho)-2-C-methyl-D-erythritol + ATP <=> 2-Phospho-4-(cytidine 5'-diphospho)-2-C-methyl-D-erythritol + ADP (R05634, EC 2.7.1.148). Catalysed by 4-diphosphocytidyl-2-C-methyl-D-erythritol kinase: ipk (NCTC12227_01409).
5. 2-Phospho-4-(cytidine 5'-diphospho)-2-C-methyl-D-erythritol => 2-C-Methyl-D-erythritol 2,4-cyclodiphosphate. 2-Phospho-4-(cytidine 5'-diphospho)-2-C-methyl-D-erythritol <=> 2-C-Methyl-D-erythritol 2,4-cyclodiphosphate + CMP (R05637, EC 4.6.1.12). Catalysed by 2-C-methyl-D-erythritol 2,4-cyclodiphosphate synthase: ispF (NCTC12227_00491).
6. 2-C-Methyl-D-erythritol 2,4-cyclodiphosphate => 1-Hydroxy-2-methyl-2-butenyl 4-diphosphate. 2-C-Methyl-D-erythritol 2,4-cyclodiphosphate + 2 Reduced ferredoxin <=> 1-Hydroxy-2-methyl-2-butenyl 4-diphosphate + H2O + 2 Oxidized ferredoxin (R08689, EC 1.17.7.1). Catalysed by (E)-4-hydroxy-3-methylbut-2-enyl-diphosphate synthase: ispG (NCTC12227_00994). Alternatively: 1-Hydroxy-2-methyl-2-butenyl 4-diphosphate + H2O + Oxidized flavodoxin <=> 2-C-Methyl-D-erythritol 2,4-cyclodiphosphate + Reduced flavodoxin (R10859, EC 1.17.7.3). Catalysed by (E)-4-hydroxy-3-methylbut-2-enyl-diphosphate synthase: ispG.
7. 1-Hydroxy-2-methyl-2-butenyl 4-diphosphate => Isopentenyl diphosphate. 1-Hydroxy-2-methyl-2-butenyl 4-diphosphate + 2 Reduced ferredoxin + 2 H+ <=> Isopentenyl diphosphate + 2 Oxidized ferredoxin + H2O (R05884, EC 1.17.7.4). Catalysed by 4-hydroxy-3-methylbut-2-en-1-yl diphosphate reductase: ispH (NCTC12227_01429).
8. Isopentenyl diphosphate <=> Dimethylallyl diphosphate. Reaction R01123. No gene is listed for this step.

Reaction sequence 2 (genes listed for only part of it)
1. Dimethylallyl diphosphate + Isopentenyl diphosphate => Geranyl diphosphate. Dimethylallyl diphosphate + Isopentenyl diphosphate <=> Diphosphate + Geranyl diphosphate (R01658, EC 2.5.1.1). Catalysed by farnesyl diphosphate synthase: ispA (NCTC12227_01997).
2. Geranyl diphosphate + Isopentenyl diphosphate => trans,trans-Farnesyl diphosphate. Geranyl diphosphate + Isopentenyl diphosphate <=> Diphosphate + trans,trans-Farnesyl diphosphate (R02003, EC 2.5.1.10). Catalysed by farnesyl diphosphate synthase: ispA.
3. trans,trans-Farnesyl diphosphate + Isopentenyl diphosphate => Geranylgeranyl diphosphate. Reaction R02061. No gene is listed for this step.

Further reactions
Acetyl-CoA <=> Acetoacetyl-CoA. 2 Acetyl-CoA <=> CoA + Acetoacetyl-CoA (R00238, EC 2.3.1.9). Catalysed by acetyl-CoA C-acetyltransferase: thlA (NCTC12227_01490).
trans-Anhydromevalonate 5-phosphate => Isopentenyl phosphate. trans-Anhydromevalonate 5-phosphate <=> Isopentenyl phosphate + CO2 (R12895, EC 4.1.1.126). Catalysed by flavin prenyltransferase: NCTC12227_00611.
1-Hydroxy-2-methyl-2-butenyl 4-diphosphate => Dimethylallyl diphosphate. Dimethylallyl diphosphate + 2 Oxidized ferredoxin + H2O <=> 1-Hydroxy-2-methyl-2-butenyl 4-diphosphate + 2 Reduced ferredoxin + 2 H+ (R08210, EC 1.17.7.4). Catalysed by 4-hydroxy-3-methylbut-2-en-1-yl diphosphate reductase: ispH.
trans,trans-Farnesyl diphosphate => di-trans,poly-cis-Undecaprenyl diphosphate. trans,trans-Farnesyl diphosphate + 8 Isopentenyl diphosphate <=> di-trans,poly-cis-Undecaprenyl diphosphate + 8 Diphosphate (R06447, EC 2.5.1.31). Catalysed by undecaprenyl diphosphate synthase: uppS (NCTC12227_02107).
trans,trans-Farnesyl diphosphate => all-trans-Octaprenyl diphosphate. trans,trans-Farnesyl diphosphate + 5 Isopentenyl diphosphate <=> all-trans-Octaprenyl diphosphate + 5 Diphosphate (R09248, EC 2.5.1.90). Catalysed by octaprenyl-diphosphate synthase: ispB (NCTC12227_00302).
S-Farnesyl protein => Protein C-terminal S-farnesyl-L-cysteine. S-Farnesyl protein + H2O <=> Protein C-terminal S-farnesyl-L-cysteine + Peptide (R09845, EC 3.4.24.84). Catalysed by STE24 endopeptidase: htpX_3 (NCTC12227_01982).

Compounds on the reference map, across all species
Pyruvate; Acetyl-CoA; D-Glyceraldehyde 3-phosphate; Isopentenyl diphosphate; Dimethylallyl diphosphate; Acetoacetyl-CoA; Geranyl diphosphate; Geranylgeranyl diphosphate; (S)-3-Hydroxy-3-methylglutaryl-CoA; (R)-Mevalonate; trans,trans-Farnesyl diphosphate; (R)-5-Phosphomevalonate; (2E,6E)-Farnesol; (R)-5-Diphosphomevalonate; all-trans-Hexaprenyl diphosphate; cis-1,4-Polyisoprene; 2-trans,6-trans-Farnesal; all-trans-Nonaprenyl diphosphate; all-trans-Octaprenyl diphosphate; all-trans-Heptaprenyl diphosphate; Protein C-terminal S-farnesyl-L-cysteine; di-trans,poly-cis-Undecaprenyl diphosphate; Protein C-terminal S-farnesyl-L-cysteine methyl ester; Phytyl diphosphate; ditrans,polycis-Polyprenyl diphosphate; Polyprenol; 2-C-Methyl-D-erythritol 4-phosphate; 4-(Cytidine 5'-diphospho)-2-C-methyl-D-erythritol; 2-Phospho-4-(cytidine 5'-diphospho)-2-C-methyl-D-erythritol; 1-Deoxy-D-xylulose 5-phosphate; 2-C-Methyl-D-erythritol 2,4-cyclodiphosphate; 1-Hydroxy-2-methyl-2-butenyl 4-diphosphate; Isoprene; 2-cis,6-trans-Farnesyl diphosphate; all-trans-Decaprenyl diphosphate; trans,octacis-Decaprenyl diphosphate; Farnesylcysteine; 2-cis,6-cis-Farnesyl diphosphate; tritrans,heptacis-Undecaprenyl diphosphate; trans,polycis-Polyprenyl diphosphate; S-Farnesyl protein; trans,trans-Farnesyl phosphate; Isopentenyl phosphate; (R)-Mevalonate 3-phosphate; (R)-Mevalonate 3,5-bisphosphate; trans-Anhydromevalonate 5-phosphate

Name of this pathway: Terpenoid backbone biosynthesis - Neisseria animaloris
KEGG pathway nani00900
Class: Metabolism > Metabolism of terpenoids and polyketides

Terpenoids, also known as isoprenoids, are a large class of natural products consisting of isoprene (C5) units. There are two biosynthetic pathways, the mevalonate pathway and the non-mevalonate pathway or the MEP/DOXP pathway, for the terpenoid building blocks: isopentenyl diphosphate (IPP) and dimethylallyl diphosphate (DMAPP). The action of prenyltransferases then generates higher-order building blocks: geranyl diphosphate (GPP), farsenyl diphosphate (FPP), and geranylgeranyl diphosphate (GGPP), which are the precursors of monoterpenoids (C10), sesquiterpenoids (C15), and diterpenoids (C20), respectively. Condensation of these building blocks gives rise to the precursors of sterols (C30) and carotenoids (C40). The MEP/DOXP pathway is absent in higher animals and fungi, but in green plants the MEP/DOXP and mevalonate pathways co-exist in separate cellular compartments. The MEP/DOXP pathway, operating in the plastids, is responsible for the formation of essential oil monoterpenes and linalyl acetate, some sesquiterpenes, diterpenes, and carotenoids and phytol. The mevalonate pathway, operating in the cytosol, gives rise to triterpenes, sterols, and most sesquiterpenes.

Related pathways
Glycolysis / Gluconeogenesis; Ubiquinone and other terpenoid-quinone biosynthesis; Cysteine and methionine metabolism; Carotenoid biosynthesis
